Organism: Acidobacterium capsulatum ATCC 51196. Proteins placed by automatic annotation (unreviewed entries).

Sub-pathway: 5-phospho-alpha-D-ribose 1-diphosphate from D-ribose 5-phosphate (route I)
Step 1 of 1: ribose-phosphate diphosphokinase (EC 2.7.6.1). Genes: prs (ACP_2069, C1F907)
  D-ribose 5-phosphate + ATP = 5-phospho-alpha-D-ribose 1-diphosphate + AMP + H(+) [RHEA:15609]

Pathway: 5-phospho-alpha-D-ribose 1-diphosphate biosynthesis (metabolic intermediate biosynthesis) in Acidobacterium capsulatum ATCC 51196.
